Threonine biosynthesis in Marivirga tractuosa DSM 4126

Genome GCF_000183425.1 (Bacteroidota); 2 of 3 orthologous groups present.

- ThrB, Homoserine kinase (COG0083; EC 2.7.1.39): FTRAC_RS14310 (WP_013454983.1, 310 aa)
- ThrC, Threonine synthase (COG0498; EC 4.2.3.1): FTRAC_RS14315 (WP_013454984.1, 425 aa)
Not found in this genome: SrkA (COG2334)
